Biosynthesis of various plant secondary metabolites - Corynebacterium variabile
KEGG pathway cva00999
Organism: Corynebacterium variabile (Prokaryotes > Bacteria > Actinomycetota > Corynebacterium)
Derived from the reference map by orthology, which does not show that the pathway is active here.
Class: Metabolism > Biosynthesis of other secondary metabolites

Reactions:
L-Methionine => S-Adenosyl-L-methionine. Orthophosphate + Diphosphate + S-Adenosyl-L-methionine <=> ATP + L-Methionine + H2O (R00177, EC 2.5.1.6). Catalysed by S-adenosylmethionine synthetase: metK (CVAR_1500).
cis-beta-D-Glucosyl-2-hydroxycinnamate => cis-2-Hydroxycinnamate. cis-beta-D-Glucosyl-2-hydroxycinnamate + H2O <=> cis-2-Hydroxycinnamate + D-Glucose (R04998, EC 3.2.1.21). Catalysed by beta-glucosidase: bglB (CVAR_2943).
